A KEGG organism pathway
Organism: Geminocystis sp. NIES-3708 (Prokaryotes > Bacteria > Cyanobacteriota > Geminocystis)
Genes are placed on KEGG's reference pathway by orthology. The organism may not use every step.

Reactions
Glucosylceramide => N-Acylsphingosine. Glucosylceramide + H2O <=> D-Glucose + N-Acylsphingosine (R01498, EC 3.2.1.45). Catalysed by non-lysosomal glucosylceramidase: GM3708_1952.
D-Glucosylsphingosine => Sphingosine. D-Glucosylsphingosine + H2O <=> D-Glucose + Sphingosine (R13178, EC 3.2.1.45). Catalysed by non-lysosomal glucosylceramidase: GM3708_1952.

Name of this pathway: Sphingolipid metabolism - Geminocystis sp. NIES-3708
KEGG pathway gee00600
Class: Metabolism > Lipid metabolism
